UDP-N-acetyl-alpha-D-glucosamine biosynthesis in Deinococcus soli (ex Cha et al. 2016)

Class: Nucleotide-sugar biosynthesis. Proteins placed by automatic annotation (unreviewed entries).

Sub-pathway: UDP-N-acetyl-alpha-D-glucosamine from N-acetyl-alpha-D-glucosamine 1-phosphate
Step 1 of 1: UDP-N-acetylglucosamine diphosphorylase (EC 2.7.7.23); glucosamine-1-phosphate N-acetyltransferase (EC 2.3.1.157). Genes: glmU (SY84_12165, A0A0F7JMV0)
  N-acetyl-alpha-D-glucosamine 1-phosphate + UTP + H(+) = UDP-N-acetyl-alpha-D-glucosamine + diphosphate [RHEA:13509]
  alpha-D-glucosamine 1-phosphate + acetyl-CoA = N-acetyl-alpha-D-glucosamine 1-phosphate + CoA + H(+) [RHEA:13725]
